One subsystem of YL32 (AGStecher/OMM12-Resource), a genome-scale metabolic model of Enterocloster clostridioformis: 3 reactions and 8 genes.

1. Glycolate:NAD+ oxidoreductase, EC 1.1.1.29
   NAD + Glycolate => H+ + Glyoxalate + NADH  (cytosol)
   Genes: QQQ98127_1 or QQQ99710_1 or QQR02535_1 or QQR03447_1

2. D-Glycerate:NAD+ 2-oxidoreductase, EC 1.1.1.81
   NAD + Glycerate <=> H+ + NADH + Hydroxypyruvate  (cytosol)
   Genes: QQQ98127_1 or QQQ99710_1 or QQR02535_1 or QQR03447_1

3. L-Arabinonate hydro-lyase, EC 4.2.1.25
   L-Arabinonate => H2O + 2-Dehydro-3-deoxy-L-pentonate  (cytosol)
   Genes: QQQ98447_1 or QQQ99275_1 or QQQ99529_1 or QQR02778_1

Subsystem: L-arabinose degradation IV